Pathway: One carbon pool by folate - Brucella canis ATCC 23365
KEGG pathway bcs00670
Organism: Brucella canis ATCC 23365 (Prokaryotes > Bacteria > Alphaproteobacteria > Brucella)
Derived from the reference map by orthology, which does not show that the pathway is active here.
Class: Metabolism > Metabolism of cofactors and vitamins

## Betaine biosynthesis, choline => betaine (module M00555, complete in this genome)
1. Choline => Betaine aldehyde. Choline + Acceptor <=> Betaine aldehyde + Reduced acceptor (R01025, EC 1.1.99.1). Catalysed by choline dehydrogenase: betA (BCAN_A0565).
2. Betaine aldehyde => Betaine. Betaine aldehyde + NAD+ + H2O <=> Betaine + NADH + 2 H+ (R02565, EC 1.2.1.8). Catalysed by betaine-aldehyde dehydrogenase: betB (BCAN_A0564). Alternatively: Betaine aldehyde + NADP+ + H2O <=> Betaine + NADPH + 2 H+ (R02566, EC 1.2.1.8). Catalysed by betaine-aldehyde dehydrogenase: betB.

## C1-unit interconversion, prokaryotes (module M00140, partly present)
1. Tetrahydrofolate <=> 5,10-Methylenetetrahydrofolate. 5,10-Methylenetetrahydrofolate + Glycine + H2O <=> Tetrahydrofolate + L-Serine (R00945, EC 2.1.2.1). Catalysed by glycine hydroxymethyltransferase: glyA (BCAN_A0778).
2. 5,10-Methylenetetrahydrofolate <=> 5,10-Methenyltetrahydrofolate. 5,10-Methylenetetrahydrofolate + NADP+ <=> 5,10-Methenyltetrahydrofolate + NADPH (R01220, EC 1.5.1.5). Catalysed by methylenetetrahydrofolate dehydrogenase (NADP+) / methenyltetrahydrofolate cyclohydrolase: folD (BCAN_B0794).
3. 5,10-Methenyltetrahydrofolate <=> 10-Formyltetrahydrofolate. 5,10-Methenyltetrahydrofolate + H2O <=> 10-Formyltetrahydrofolate + H+ (R01655, EC 3.5.4.9). Catalysed by methylenetetrahydrofolate dehydrogenase (NADP+) / methenyltetrahydrofolate cyclohydrolase: folD.
4. 10-Formyltetrahydrofolate <=> Tetrahydrofolate. Reaction R00943. No gene is listed for this step.

## Methionine degradation (module M00035, partly present)
1. L-Methionine => S-Adenosyl-L-methionine. Orthophosphate + Diphosphate + S-Adenosyl-L-methionine <=> ATP + L-Methionine + H2O (R00177, EC 2.5.1.6). Catalysed by S-adenosylmethionine synthetase: metK (BCAN_A2202).
2. S-Adenosyl-L-methionine => S-Adenosyl-L-homocysteine. Reaction R04858. No gene is listed for this step.
3. S-Adenosyl-L-homocysteine => L-Homocysteine. S-Adenosyl-L-homocysteine + H2O <=> Adenosine + L-Homocysteine (R00192, EC 3.13.2.1). Catalysed by adenosylhomocysteinase: ahcY (BCAN_A2143).
4. L-Serine + L-Homocysteine => L-Cystathionine. Reaction R01290. No gene is listed for this step.

## Further reactions
  5-Methyltetrahydrofolate <=> Tetrahydrofolate. 5-Methyltetrahydrofolate + L-Homocysteine <=> Tetrahydrofolate + L-Methionine (R00946, EC 2.1.1.13). Catalysed by 5-methyltetrahydrofolate--homocysteine methyltransferase: metH (BCAN_A0193).
  Tetrahydrofolate <=> 5,10-Methylenetetrahydrofolate. [Protein]-S8-aminomethyldihydrolipoyllysine + Tetrahydrofolate <=> Dihydrolipoylprotein + 5,10-Methylenetetrahydrofolate + Ammonia (R04125, EC 2.1.2.10). Catalysed by glycine cleavage system T protein (aminomethyltransferase): gcvT (BCAN_B0732).
  5,10-Methylenetetrahydrofolate <=> Dihydrofolate. dUMP + 5,10-Methylenetetrahydrofolate <=> Dihydrofolate + dTMP (R02101, EC 2.1.1.45). Catalysed by thymidylate synthase: thyA (BCAN_A1431).
  Dihydrofolate <=> Tetrahydrofolate. Tetrahydrofolate + NAD+ <=> Dihydrofolate + NADH + H+ (R00936, EC 1.5.1.3). Catalysed by dihydrofolate reductase: BCAN_A1430.
  Dihydrofolate <=> Tetrahydrofolate. Tetrahydrofolate + NADP+ <=> Dihydrofolate + NADPH + H+ (R00939, EC 1.5.1.3). Catalysed by dihydrofolate reductase: BCAN_A1430.
  5,10-Methylenetetrahydrofolate => 5-Methyltetrahydrofolate. 5-Methyltetrahydrofolate + NAD+ <=> 5,10-Methylenetetrahydrofolate + NADH + H+ (R07168, EC 1.5.1.54). Catalysed by methylenetetrahydrofolate reductase (NADH): metF (BCAN_A1485).
  5,10-Methenyltetrahydrofolate => Folinic acid. Folinic acid <=> 5,10-Methenyltetrahydrofolate + H2O (R02300, EC 2.1.2.10). Catalysed by glycine cleavage system T protein (aminomethyltransferase): gcvT.
  Folinic acid => 5,10-Methenyltetrahydrofolate. ATP + Folinic acid + H+ <=> ADP + Orthophosphate + 5,10-Methenyltetrahydrofolate (R02301, EC 6.3.3.2). Catalysed by 5-formyltetrahydrofolate cyclo-ligase: BCAN_A1761.
  5,10-Methenyltetrahydrofolate => Tetrahydrofolate. 5'-Phosphoribosylglycinamide + 5,10-Methenyltetrahydrofolate + H2O <=> 5'-Phosphoribosyl-N-formylglycinamide + Tetrahydrofolate (R04326, EC 2.1.2.2). Catalysed by phosphoribosylglycinamide formyltransferase 1: purN (BCAN_A0722).
  10-Formyltetrahydrofolate => Tetrahydrofolate. 10-Formyltetrahydrofolate + H2O <=> Formate + Tetrahydrofolate (R00944, EC 3.5.1.10). Catalysed by formyltetrahydrofolate deformylase: purU (BCAN_B0928).
  10-Formyltetrahydrofolate <=> Tetrahydrofolate. 10-Formyltetrahydrofolate + 5'-Phosphoribosylglycinamide <=> Tetrahydrofolate + 5'-Phosphoribosyl-N-formylglycinamide (R04325, EC 2.1.2.2). Catalysed by phosphoribosylglycinamide formyltransferase 1: purN.
  10-Formyltetrahydrofolate <=> Tetrahydrofolate. 10-Formyltetrahydrofolate + 1-(5'-Phosphoribosyl)-5-amino-4-imidazolecarboxamide <=> Tetrahydrofolate + 1-(5'-Phosphoribosyl)-5-formamido-4-imidazolecarboxamide (R04560, EC 2.1.2.3). Catalysed by phosphoribosylaminoimidazolecarboxamide formyltransferase / IMP cyclohydrolase: purH (BCAN_A1854).
  Folate => Tetrahydrofolate. Tetrahydrofolate + 2 NAD+ <=> Folate + 2 NADH + 2 H+ (R00937, EC 1.5.1.3). Catalysed by dihydrofolate reductase: BCAN_A1430.
  Folate => Tetrahydrofolate. Tetrahydrofolate + 2 NADP+ <=> Folate + 2 NADPH + 2 H+ (R00940, EC 1.5.1.3). Catalysed by dihydrofolate reductase: BCAN_A1430.
  Folate <=> Dihydrofolate. Dihydrofolate + NAD+ <=> Folate + NADH + H+ (R02235, EC 1.5.1.3). Catalysed by dihydrofolate reductase: BCAN_A1430.
  Folate <=> Dihydrofolate. Dihydrofolate + NADP+ <=> Folate + NADPH + H+ (R02236, EC 1.5.1.3). Catalysed by dihydrofolate reductase: BCAN_A1430.

## Other genes on the map
  gcvP (BCAN_B0730): glycine dehydrogenase [K00281; EC 1.4.4.2]
  lpdA (BCAN_A1145): dihydrolipoamide dehydrogenase [K00382; EC 1.8.1.4]
  lpdA (BCAN_A1962): dihydrolipoamide dehydrogenase [K00382; EC 1.8.1.4]
  lpdA (BCAN_B0525): dihydrolipoamide dehydrogenase [K00382; EC 1.8.1.4]
  gcvH (BCAN_B0731): glycine cleavage system H protein [K02437]

## Modules complete in this genome
  Tetrahydrofolate biosynthesis, GTP => THF (M00126)
  Betaine biosynthesis, choline => betaine (M00555)
  Glycine cleavage system (M00621)
